Phospholipid biosynthesis in Suttonella R2A3

Genome GCF_021513215.1 (Gammaproteobacteria); 6 of 8 orthologous groups present.

- PlsC, 1-acyl-sn-glycerol-3-phosphate acyltransferase (COG0204; EC 2.3.1.51): L0B52_RS01835 (WP_235064836.1, 201 aa), L0B52_RS03725 (WP_235065202.1, 322 aa), L0B52_RS04695 (WP_235063594.1, 231 aa), L0B52_RS05580 (WP_235063754.1, 246 aa), L0B52_RS05585 (WP_235063755.1, 244 aa), L0B52_RS06190 (WP_235063864.1, 617 aa)
- CdsA, CDP-diglyceride synthetase (COG0575; EC 2.7.7.41): L0B52_RS00400 (WP_235064570.1, 301 aa)
- Cls, Phosphatidylserine/phosphatidylglycerophosphate/cardiolipin synthase (COG1502; EC 2.7.8.8): L0B52_RS09445 (WP_235064467.1, 488 aa)
- Psd, Phosphatidylserine decarboxylase (COG0688; EC 4.1.1.65): L0B52_RS02920 (WP_235065046.1, 277 aa)
- PgsA, Phosphatidylglycerophosphate synthase (COG0558; EC 2.7.8.5): L0B52_RS01845 (WP_235064838.1, 197 aa), L0B52_RS08235 (WP_235064244.1, 186 aa)
- PgpA, Phosphatidylglycerophosphatase A (COG1267; EC 3.1.3.27): L0B52_RS01980 (WP_235064864.1, 165 aa)
Not found in this genome: PlsB (COG2937), PgpB (COG0671)
